L-proline biosynthesis in Tropilaelaps mercedesae

Class: Amino-acid biosynthesis. Proteins placed by automatic annotation (unreviewed entries).

Sub-pathway: L-glutamate 5-semialdehyde from L-ornithine
Step 1 of 1: ornithine aminotransferase (EC 2.6.1.13). Genes: BIW11_11630 (A0A1V9XAN5)
  a 2-oxocarboxylate + L-ornithine = L-glutamate 5-semialdehyde + an L-alpha-amino acid [RHEA:13877]

Sub-pathway: L-proline from L-glutamate 5-semialdehyde
Step 1 of 1: pyrroline-5-carboxylate reductase (EC 1.5.1.2). Genes: BIW11_12234 (A0A1V9X7E6), BIW11_12059 (A0A1V9X8S3)
  L-proline + NADP(+) = (S)-1-pyrroline-5-carboxylate + NADPH + 2 H(+) [RHEA:14109]
